Organism: Brassica rapa FPsc
Source: Brapa_FPscCyc table of 20180702 (computationally predicted pathway/genome database)

Reactions in order:
1. β-carotene + dioxygen + 2 reduced ferredoxin [iron-sulfur] cluster + 2 H+ => β-cryptoxanthin + H2O + 2 oxidized ferredoxin [iron-sulfur] cluster (EC 1.14.99.-)
   enzyme: /β-carotene 3-hydroxylase, encoded by Brara.A01566, Brara.J00786, Brara.K00180
2. β-cryptoxanthin + dioxygen + 2 reduced ferredoxin [iron-sulfur] cluster + 2 H+ => zeaxanthin + H2O + 2 oxidized ferredoxin [iron-sulfur] cluster (EC 1.14.99.-)
   enzyme: β-cryptoxanthin 3'-hydroxylase, encoded by Brara.A01566, Brara.J00786, Brara.K00180

Genes (3): Brara.A01566, Brara.J00786, Brara.K00180

This is the pathway zeaxanthin biosynthesis

Identifier: PWY-5944
Pathway class: C40 Carotenoid Biosynthesis
Part of: superpathway of carotenoid biosynthesis in plants
Linked pathways: β-carotene -> β-carotene biosynthesis
Evidence in the reference record: computational

Summary (from the reference record of this pathway):
General information: Carotenoids with cyclic ends are integral constituents of plants, algae and cyanobacteria photosynthetic reaction centers. Animals, including humans, cannot synthesize carotenoids, although they are an essential source of retinoids and vitamin A. These isoprenoids pigments are lipid-soluble and are involved in a variety of functions including: protection against photooxidative stress through energy-dissipation of excess light absorbed by the antenna pigments; light-harvest for photosynthesis; the prominent lutein, as well as zeaxanthin, are involved in the reduction of cataract and macular degeneration; others are exploited as coloring agents in flowers and fruits to attract pollinators (and in industry as food colorant) and agents of seed dispersal; finally they are precursors for the plant growth hormone abscisic acid and vitamin A (for a succinct review of the applications of carotenoids, see [PMID 15012246]). Carotenoids are C40 isoprenoids which consist of eight isoprene units and can be divided in two major groups: carotene and xanthophylls. Carotenes are linear or cyclized hydrocarbons such as lycopene, α-carotene and β-carotene. Xanthophylls are oxygenated derivatives (epoxy, keto or hydroxyl groups) of carotenes; for example: lutein, zeaxanthin. The carotenoid composition varies from species to species; the concentration and composition of xanthophylls are affected by light intensity and the accumulation of specific carotenoids in fruit and flower chromoplasts is a highly, developmentally regulated process [PMID 12232210, 8485401]. Important carotenoids variations are observed during fruit ripening (for review, see [PMID 10205893]). Higher plant chloroplasts typically accumulate lutein, β-carotene, violaxanthin and neoxanthin in the thylakoid membrane-bound photosystems [PMID 1885603]. β-Carotene is generally found in the reaction center where it plays a critical photoprotective role by quenching triplet chlorophyll and singlet oxygen, and can undergo rapid degradation during photooxidation. Adjacent to the reaction centers, in the core complex proteins, β-carotene and lutein can be found [PMID 1885603, 8444169]. Finally, the surrounding antenna complexes contain xanthophylls (lutein, violaxanthin and neoxanthin) [PMID 1885603, 8444169]. In the chromoplasts of ripening fruits and flower petals, and in the chloroplasts of senescing leaves, the carotenoids are found in membranes or in oil bodies or other structures within the stroma. This pathway: Carotenes are oxygenated in various ways (hydroxylation, epoxydation, de-epoxidation) to form xanthophylls which comprise most of the carotenoid pigments in the thylakoid membranes. Hydroxylations play an important role in the oxygenation of carotenes and are catalyzed by hydroxylases acting specifically onto β or ε rings. It has been postulated that the regulation of ε-cyclase, possibly through control of gene expression, determines xanthophylls composition in leaves and other plant tissues, since its products (δ-carotene) is destined to the α-carotene branch [PMID 10205893]. Zeaxanthin is one of the most common carotenoid alcohols found in nature. It is the pigment that gives corn, saffron, and many other plants their characteristic color. Zeaxanthin breaks down to form picrocrocin and safranal, which are responsible for the taste and aroma of saffron.
